A KEGG organism pathway
Organism: Zonotrichia leucophrys gambelii (white-crowned sparrow) (Eukaryotes > Animals > Birds > Passeriformes)
Genes are placed on KEGG's reference pathway by orthology. The organism may not use every step.
Only part of this genome's gene assignments is listed here.

## Interactions and regulation (reference wiring, genes placed by orthology)
* Key: -> activation, -| inhibition, => induced expression, =| repressed expression, --- binding, -+- dissociation, ..> indirect effect, -/- lost interaction, ... state change.
* Calcium cation --- GUCA1C group (GUCA1C, GUCA1A, GUCA1B, 135442880 [GUCA1])
* GUCA1C group -| GUCY2D/GUCY2F
* GUCY2D/GUCY2F -> 3',5'-Cyclic GMP
* RCVRN -| GRK7/GRK1
* RCVRN --- Calcium cation
* Calcium cation --- CALM2 group (CALM2, CALM1, CALML4, 135442829 [CALM], 135458248 [CALM])
* CALM2 group -| CNGA1/CNGB1
* 3',5'-Cyclic GMP --- CNGA1/CNGB1
* RCVRN -+- Calcium cation
* GRK7/GRK1 -| RHO/135458008 [RHO] (phosphorylation)
* RHO/135458008 [RHO] -> GNAT1/GNAT2/GNB1
* GNAT1/GNAT2/GNB1 -> PDE6B/PDE6G
* SAG -| RHO/135458008 [RHO]
* RGS9 -| GNAT1/GNAT2/GNB1
* Magnesium cation --- GUCA1C group
* GUCA1C group -> GUCY2D/GUCY2F
* RHO/135458008 [RHO] --- 11-cis-Retinal
* Retinal --- RHO/135458008 [RHO]
* 3',5'-Cyclic GMP -+- CNGA1/CNGB1

## Genes
* GRK7 (135451610): rhodopsin kinase [K00909; EC 2.7.11.14]
* GRK1 (135460533): rhodopsin kinase [K00909; EC 2.7.11.14]
* 135442829: calmodulin, striated muscle-like [K02183]
* CALM2 (135445839): calmodulin-2 [K02183]
* CALM1 (135448940): calmodulin-1 [K02183]
* CALML4 (135452187): calmodulin-like protein 4 isoform X1 [K02183]
* 135458248: calmodulin, striated muscle [K02183]
* RHO (135453105): rhodopsin [K04250]
* 135458008: rhodopsin [K04250]
* GNB1 (135456531): guanine nucleotide-binding protein G(I)/G(S)/G(T) subunit beta-1 [K04536]
* GNAT1 (135453458): guanine nucleotide-binding protein G(t) subunit alpha 1/2 [K04631]
* GNAT2 (135458011): guanine nucleotide-binding protein G(t) subunit alpha 1/2 [K04631]
* CNGA1 (135447265): cyclic nucleotide gated channel alpha 1 [K04948]
* CNGB1 (135452552): cyclic nucleotide gated channel beta 1 [K04952]
* GUCA1C (135442834): guanylate cyclase activator 1 [K08328]
* 135442880: guanylate cyclase activator 1 [K08328]
* GUCA1A (135458132): guanylate cyclase activator 1 [K08328]
* GUCA1B (135458203): guanylate cyclase activator 1 [K08328]
* GUCY2D (135460875): guanylate cyclase 2D/E [K12321; EC 4.6.1.2]
* GUCY2F (135460991): guanylate cyclase 2F [K12322; EC 4.6.1.2]
* SLC24A1 (135452225): solute carrier family 24 (sodium/potassium/calcium exchanger), member 1 [K13749]
* PDE6B (135459594): rod cGMP-specific 3',5'-cyclic phosphodiesterase subunit beta [K13756; EC 3.1.4.35]
* PDE6G (135455492): retinal rod rhodopsin-sensitive cGMP 3',5'-cyclic phosphodiesterase subunit gamma [K13759]
* RCVRN (135460832): recoverin [K13764]
* RGS9 (135455578): regulator of G-protein signaling 9 [K13765]
* SAG (135451589): S-arrestin [K19627]

This pathway is Phototransduction - Zonotrichia leucophrys gambelii (white-crowned sparrow).
KEGG pathway zle04744
Class: Organismal Systems > Sensory system
